Tricarboxylic acid cycle in Panurus biarmicus

Class: Carbohydrate metabolism. Proteins placed by automatic annotation (unreviewed entries).

Sub-pathway: isocitrate from oxaloacetate
Step 2 of 2: aconitate hydratase (EC 4.2.1.3). Genes: Aco2 (PANBIA_R11222, A0A7K6M8U1)
  citrate = D-threo-isocitrate [RHEA:10336]

Sub-pathway: succinate from succinyl-CoA (ligase route)
Step 1 of 1: succinate--CoA ligase (GDP-forming) (EC 6.2.1.4). Genes: Suclg2 (PANBIA_R04871, A0A7K6M351)
  GTP + succinate + CoA = succinyl-CoA + GDP + phosphate [RHEA:22120]

Sub-pathway: fumarate from succinate (eukaryal route)
Step 1 of 1: succinate dehydrogenase (EC 1.3.5.1). Genes: Sdhb (PANBIA_R08475, A0A7K6MN38)
  a quinone + succinate = fumarate + a quinol [RHEA:40523]

Sub-pathway: (S)-malate from fumarate
Step 1 of 1: fumarate hydratase (EC 4.2.1.2). Genes: Fh (PANBIA_R12952, A0A7K6MEQ9)
  (S)-malate = fumarate + H2O [RHEA:12460]
